# Exopolysaccharide biosynthesis - Pseudomonas monsensis
KEGG pathway pmoe00543
Organism: Pseudomonas monsensis (Prokaryotes > Bacteria > other Gammaproteobacteria > Pseudomonas)
Genes are placed on KEGG's reference pathway by orthology. The organism may not use every step.
Class: Metabolism > Glycan biosynthesis and metabolism

Genes:
- alg8 (HV782_005845): mannuronan synthase [K19290; EC 2.4.1.33]
- HV782_005840: alginate biosynthesis protein Alg44 [K19291; EC 2.4.1.33]
- HV782_005810: MBOAT family protein [K19294]
- HV782_005805: alginate O-acetyltransferase [K19295]
- HV782_005800: alginate O-acetyltransferase AlgF [K19296]
- HV782_005820: alginate O-acetyltransferase [K19293]
- pgaC (HV782_001910): poly-beta-1,6 N-acetyl-D-glucosamine synthase [K11936; EC 2.4.1.-]
- pgaD (HV782_001915): poly-beta-1,6-N-acetyl-D-glucosamine biosynthesis protein PgaD [K11937]
- HV782_002265: serine acetyltransferase [K00640; EC 2.3.1.30]
- cysE (HV782_023740): serine O-acetyltransferase [K00640; EC 2.3.1.30]
